Pathway: Pyruvate metabolism - Thalassomonas haliotis
KEGG pathway that00620
Organism: Thalassomonas haliotis (Prokaryotes > Bacteria > other Gammaproteobacteria > Thalassomonas)
The steps and any description are KEGG's general ones. This genome's genes are matched to them by orthology.
Class: Metabolism > Carbohydrate metabolism

Pyruvate oxidation, pyruvate => acetyl-CoA (module M00307, complete in this genome):
1) Pyruvate + Thiamin diphosphate => 2-(alpha-Hydroxyethyl)thiamine diphosphate. Pyruvate + Thiamin diphosphate <=> 2-(alpha-Hydroxyethyl)thiamine diphosphate + CO2 (R00014, EC 1.2.4.1). Catalysed by pyruvate dehydrogenase E1 component: aceE (H3N35_23785).
2) 2-(alpha-Hydroxyethyl)thiamine diphosphate + Enzyme N6-(lipoyl)lysine <=> [Dihydrolipoyllysine-residue acetyltransferase] S-acetyldihydrolipoyllysine + Thiamin diphosphate (R03270, EC 1.2.4.1). Catalysed by pyruvate dehydrogenase E1 component: aceE.
3) [Dihydrolipoyllysine-residue acetyltransferase] S-acetyldihydrolipoyllysine <=> Acetyl-CoA + Enzyme N6-(dihydrolipoyl)lysine. Acetyl-CoA + Enzyme N6-(dihydrolipoyl)lysine <=> CoA + [Dihydrolipoyllysine-residue acetyltransferase] S-acetyldihydrolipoyllysine (R02569, EC 2.3.1.12). Catalysed by pyruvate dehydrogenase E2 component (dihydrolipoyllysine-residue acetyltransferase): aceF (H3N35_23780).
Alternative to steps 1-3: Pyruvate => Acetyl-CoA. Pyruvate + CoA + NAD+ <=> Acetyl-CoA + CO2 + NADH + H+ (R00209, EC 1.2.1.104). Catalysed by pyruvate dehydrogenase E1 component: aceE; dihydrolipoyl dehydrogenase: H3N35_08215, lpdA (H3N35_23775); pyruvate dehydrogenase E2 component (dihydrolipoyllysine-residue acetyltransferase): aceF.
4) Enzyme N6-(dihydrolipoyl)lysine <=> Enzyme N6-(lipoyl)lysine. Enzyme N6-(dihydrolipoyl)lysine + NAD+ <=> Enzyme N6-(lipoyl)lysine + NADH + H+ (R07618, EC 1.8.1.4). Catalysed by dihydrolipoyl dehydrogenase: H3N35_08215, lpdA.

Phosphate acetyltransferase-acetate kinase pathway, acetyl-CoA => acetate (module M00579, complete in this genome):
1) Acetyl-CoA <=> Acetyl phosphate. Acetyl-CoA + Orthophosphate <=> CoA + Acetyl phosphate (R00230, EC 2.3.1.8). Catalysed by phosphate acetyltransferase: pta (H3N35_15705).
2) Acetyl phosphate <=> Acetate. ATP + Acetate <=> ADP + Acetyl phosphate (R00315, EC 2.7.2.1). Catalysed by acetate kinase: H3N35_15700.

Further reactions:
(S)-Malate <=> Pyruvate + CO2. (S)-Malate + NADP+ <=> Pyruvate + CO2 + NADPH + H+ (R00216, EC 1.1.1.40). Catalysed by malate dehydrogenase (oxaloacetate-decarboxylating)(NADP+): H3N35_02975.
Oxaloacetate <=> (S)-Malate. (S)-Malate + NAD+ <=> Oxaloacetate + NADH + H+ (R00342, EC 1.1.1.37). Catalysed by malate dehydrogenase: mdh (H3N35_02425).
Pyruvate <=> Phosphoenolpyruvate. ATP + Pyruvate + H2O <=> AMP + Phosphoenolpyruvate + Orthophosphate (R00199, EC 2.7.9.2). Catalysed by pyruvate, water dikinase: ppsA (H3N35_14325).
Phosphoenolpyruvate => Pyruvate. ATP + Pyruvate <=> ADP + Phosphoenolpyruvate (R00200, EC 2.7.1.40). Catalysed by pyruvate kinase: pyk (H3N35_15195).
Acetyl phosphate => Acetate. Acetyl phosphate + H2O <=> Acetate + Orthophosphate (R00317, EC 3.6.1.7). Catalysed by acylphosphatase: H3N35_12185.
Acetate <=> Acetyl adenylate. ATP + Acetate <=> Diphosphate + Acetyl adenylate (R00316, EC 6.2.1.1). Catalysed by acetyl-CoA synthetase: acs (H3N35_02745), acs (H3N35_05610).
Acetyl adenylate <=> Acetyl-CoA. Acetyl adenylate + CoA <=> AMP + Acetyl-CoA (R00236, EC 6.2.1.1). Catalysed by acetyl-CoA synthetase: acs.
Acetyl-CoA => Acetoacetyl-CoA. 2 Acetyl-CoA <=> CoA + Acetoacetyl-CoA (R00238, EC 2.3.1.9). Catalysed by acetyl-CoA C-acetyltransferase: H3N35_08835, H3N35_16620.
Acetyl-CoA => (S)-Malate. (S)-Malate + CoA <=> Acetyl-CoA + H2O + Glyoxylate (R00472, EC 2.3.3.9). Catalysed by malate synthase: H3N35_06965, H3N35_11775.
(S)-Malate <=> Pyruvate. (S)-Malate + NAD+ <=> Pyruvate + CO2 + NADH + H+ (R00214, EC 1.1.1.38). Catalysed by malate dehydrogenase (oxaloacetate-decarboxylating): H3N35_04240.
Acetyl-CoA => Malonyl-CoA. ATP + Acetyl-CoA + HCO3- <=> ADP + Orthophosphate + Malonyl-CoA (R00742, EC 6.4.1.2). Catalysed by acetyl-CoA carboxylase, biotin carboxylase subunit: accC (H3N35_22710); acetyl-CoA carboxylase carboxyl transferase subunit alpha: accA (H3N35_19410); acetyl-CoA carboxylase carboxyl transferase subunit beta: H3N35_09310; acetyl-CoA carboxylase biotin carboxyl carrier protein: H3N35_22705.
Acetyl-CoA => alpha-Isopropylmalate. alpha-Isopropylmalate + CoA <=> Acetyl-CoA + 3-Methyl-2-oxobutanoic acid + H2O (R01213, EC 2.3.3.13). Catalysed by 2-isopropylmalate synthase: leuA (H3N35_05950).
(R)-Lactate <=> Pyruvate. (R)-Lactate + NAD+ <=> Pyruvate + NADH + H+ (R00704, EC 1.1.1.28). Catalysed by D-lactate dehydrogenase: H3N35_13700.
Oxaloacetate <=> Phosphoenolpyruvate. ATP + Oxaloacetate <=> ADP + Phosphoenolpyruvate + CO2 (R00341, EC 4.1.1.49). Catalysed by phosphoenolpyruvate carboxykinase (ATP): pckA (H3N35_26125).
Phosphoenolpyruvate => Pyruvate. Nucleoside triphosphate + Pyruvate <=> NDP + Phosphoenolpyruvate (R02320, EC 2.7.1.40). Catalysed by pyruvate kinase: pyk.
Oxaloacetate => Pyruvate. Oxaloacetate + 2 Sodium cation <=> Pyruvate + CO2 + 2 Sodium cation (R12212, EC 7.2.4.2). Catalysed by oxaloacetate decarboxylase (Na+ extruding) subunit alpha: oadA (H3N35_04595); oxaloacetate decarboxylase (Na+ extruding) subunit gamma: H3N35_04590; carboxybiotin decarboxylase: H3N35_04600.
(S)-Malate <=> Fumarate. (S)-Malate <=> Fumarate + H2O (R01082, EC 4.2.1.2). Catalysed by fumarate hydratase, class I: H3N35_17510; fumarate hydratase, class II: fumC (H3N35_17360).
Acetaldehyde <=> Acetate. Acetaldehyde + NADP+ + H2O <=> Acetate + NADPH + H+ (R00711, EC 1.2.1.-). Catalysed by aldehyde dehydrogenase: H3N35_11430.
(R)-S-Lactoylglutathione => (R)-Lactate. (R)-S-Lactoylglutathione + H2O <=> Glutathione + (R)-Lactate (R01736, EC 3.1.2.6). Catalysed by hydroxyacylglutathione hydrolase: H3N35_10315, gloB (H3N35_14720).
(R)-Lactaldehyde <=> Methylglyoxal. (R)-Lactaldehyde + NAD+ <=> Methylglyoxal + NADH + H+ (R02527, EC 1.1.1.79). Catalysed by glyoxylate/hydroxypyruvate reductase: H3N35_07025.
(R)-S-Lactoylglutathione <=> Methylglyoxal. (R)-S-Lactoylglutathione <=> Glutathione + Methylglyoxal (R02530, EC 4.4.1.5). Catalysed by lactoylglutathione lyase: H3N35_19125.

Compounds on the reference map, across all species:
Pyruvate; Acetyl-CoA; Acetate; Oxaloacetate; Succinate; Formate; Thiamin diphosphate; Phosphoenolpyruvate; Malonyl-CoA; Acetaldehyde; Fumarate; (S)-Malate; (S)-Lactate; Acetyl phosphate; (R)-Lactate; Acetoacetyl-CoA; (S)-Lactaldehyde; Ethanol; Methylglyoxal; (R)-Lactaldehyde; (R)-2-Hydroxybutane-1,2,4-tricarboxylate; (R)-2-Ethylmalate; alpha-Isopropylmalate; Acetylenedicarboxylate; (R)-S-Lactoylglutathione; 2-Hydroxyethylenedicarboxylate; 2-(alpha-Hydroxyethyl)thiamine diphosphate; Acetyl adenylate; 2-Propylmalate; Enzyme N6-(lipoyl)lysine; Enzyme N6-(dihydrolipoyl)lysine; [Dihydrolipoyllysine-residue acetyltransferase] S-acetyldihydrolipoyllysine

Modules complete in this genome:
Phosphate acetyltransferase-acetate kinase pathway, acetyl-CoA => acetate (M00579)
Pyruvate oxidation, pyruvate => acetyl-CoA (M00307)

Related pathways:
Glycolysis / Gluconeogenesis; Citrate cycle (TCA cycle); Fatty acid biosynthesis; Alanine, aspartate and glutamate metabolism; Glycine, serine and threonine metabolism; Valine, leucine and isoleucine biosynthesis; Lysine biosynthesis; Glyoxylate and dicarboxylate metabolism; Propanoate metabolism; Butanoate metabolism; Nicotinate and nicotinamide metabolism
